Organism: Chryseobacterium antibioticum. Proteins placed by automatic annotation (unreviewed entries).

Sub-pathway: UDP from UMP (UMPK route)
Step 1 of 1: UMP kinase (EC 2.7.4.22). Genes: pyrH (HHL23_08020, A0A7Y0AM57)
  UMP + ATP = UDP + ADP [RHEA:24400]

Sub-pathway: CTP from UDP
Step 2 of 2: CTP synthase (glutamine hydrolyzing) (EC 6.3.4.2). Genes: pyrG (HHL23_19745, A0A7Y0FT59)
  UTP + L-glutamine + ATP + H2O = CTP + L-glutamate + ADP + phosphate + 2 H(+) [RHEA:26426]
  UTP + NH4(+) + ATP = CTP + ADP + phosphate + 2 H(+) [RHEA:16597]
  L-glutamine + H2O = L-glutamate + NH4(+) [RHEA:15889]

Pathway: CTP biosynthesis via de novo pathway (pyrimidine metabolism) in Chryseobacterium antibioticum.
